AGORA2 Kocuria rhizophila P7 4: Nucleotide salvage pathway
Organism: Kocuria rhizophila P7 4
4 reactions and 7 genes.
Reactions are grouped by the subsystem they have in other AGORA2 strains.

1. Adenine Phosphoribosyltransferase (ADPT), EC 2.4.2.7, 2.4.2.8
   Adenine + 5-Phospho-alpha-D-ribose 1-diphosphate → AMP + Diphosphate  (cytoplasm)
   Genes: OG312_RS01820 or GGK_RS0110625
   Rhea 16612; KEGG R00190; MetaNetX MNXR95482

2. Guanine Phosphoribosyltransferase (GUAPRT), EC 2.4.2.22, 2.4.2.7, 2.4.2.8
   Guanine + 5-Phospho-alpha-D-ribose 1-diphosphate → GMP + Diphosphate  (cytoplasm)
   Genes: GGK_RS0108605 or GGK_RS0104505
   Rhea 25427; KEGG R01229; MetaNetX MNXR100409

3. Hypoxanthine Phosphoribosyltransferase (Hypoxanthine) (HXPRT), EC 2.4.2.8
   Hypoxanthine + 5-Phospho-alpha-D-ribose 1-diphosphate → IMP + Diphosphate  (cytoplasm)
   Genes: GGK_RS0108605
   Rhea 17976; KEGG R01132; MetaNetX MNXR100752

4. uracil phosphoribosyltransferase (UPPRT), EC 2.4.2.9
   5-Phospho-alpha-D-ribose 1-diphosphate + uracil → Diphosphate + UMP  (cytoplasm)
   Genes: GGK_RS0101870 and (GGK_RS0101870 or GGK_RS0105345 or upp)
   KEGG R00966; MetaNetX MNXR105142

Genes: OG312_RS01820, GGK_RS0110625, GGK_RS0108605, GGK_RS0104505, GGK_RS0101870, GGK_RS0105345, upp